Organism: Copsychus sechellarum. Proteins placed by automatic annotation (unreviewed entries).

Sub-pathway: 5-aminolevulinate from glycine
Step 1 of 1: 5-aminolevulinate synthase (EC 2.3.1.37). Genes: Alas1 (COPSEC_R09627, A0A851VH80)
  succinyl-CoA + glycine + H(+) = 5-aminolevulinate + CO2 + CoA [RHEA:12921]

Sub-pathway: coproporphyrinogen-III from 5-aminolevulinate
Step 1 of 4: porphobilinogen synthase (EC 4.2.1.24). Genes: Alad (COPSEC_R04489, A0A851VIC7)
  2 5-aminolevulinate = porphobilinogen + 2 H2O + H(+) [RHEA:24064]
Step 2 of 4: hydroxymethylbilane synthase (EC 2.5.1.61). Genes: Hmbs (COPSEC_R06335, A0A851VXB6)
  4 porphobilinogen + H2O = hydroxymethylbilane + 4 NH4(+) [RHEA:13185]
Step 3 of 4: uroporphyrinogen-III synthase (EC 4.2.1.75). Genes: Uros (COPSEC_R11086, A0A851V086)
  hydroxymethylbilane = uroporphyrinogen III + H2O [RHEA:18965]
Step 4 of 4: uroporphyrinogen decarboxylase (EC 4.1.1.37). Genes: Urod (COPSEC_R05351, A0A851VLE0)
  uroporphyrinogen III + 4 H(+) = coproporphyrinogen III + 4 CO2 [RHEA:19865]
  uroporphyrinogen I + 4 H(+) = coproporphyrinogen I + 4 CO2 [RHEA:31239]

Sub-pathway: protoporphyrinogen-IX from coproporphyrinogen-III (O2 route)
Step 1 of 1: coproporphyrinogen oxidase (EC 1.3.3.3). Genes: Cpox (COPSEC_R05245, A0A851W090)
  coproporphyrinogen III + O2 + 2 H(+) = protoporphyrinogen IX + 2 CO2 + 2 H2O [RHEA:18257]

Pathway: protoporphyrin-IX biosynthesis (porphyrin-containing compound metabolism) in Copsychus sechellarum.
